(R)-pantothenate biosynthesis in Petasospora fabianii

Class: Cofactor biosynthesis. Proteins placed by automatic annotation (unreviewed entries).

Sub-pathway: (R)-pantoate from 3-methyl-2-oxobutanoate
Step 1 of 2: 3-methyl-2-oxobutanoate hydroxymethyltransferase (EC 2.1.2.11). Genes: BON22_3834 (A0A1V2L4G2)
  (6R)-5,10-methylene-5,6,7,8-tetrahydrofolate + 3-methyl-2-oxobutanoate + H2O = 2-dehydropantoate + (6S)-5,6,7,8-tetrahydrofolate [RHEA:11824]

Sub-pathway: (R)-pantothenate from (R)-pantoate and beta-alanine
Step 1 of 1: pantoate--beta-alanine ligase (AMP-forming) (EC 6.3.2.1). Genes: BON22_5061 (A0A1V2L1H3)
  (R)-pantoate + beta-alanine + ATP = (R)-pantothenate + AMP + diphosphate + H(+) [RHEA:10912]
